KDO(2)-lipid A biosynthesis in Hyphomonas chukchiensis

Class: Glycolipid biosynthesis. Proteins placed by automatic annotation (unreviewed entries).

Other members. Genes: acpP (HY30_12605, A0A062UEP1)
